# Lonp1
Organism: Rattus norvegicus (translated from human by orthology)
Evidence: text mining, prediction, high-throughput screens or automatic expansion of pathway diagrams; not curated as such by hand
Identifier: Q924S5
Protein name: Lon protease homolog, mitochondrial

Text-mined or predicted regulation:
Stat5b induces transcription of Lonp1 [TFactS, DoRothEA confidence D; PMID 15528381]
Transcription factors without a cited paper, each regulates transcription of Lonp1: A0A8I5ZJF5, A6HTZ6, Atf4, Bcl11a, Mynn, Nfkb1, Nr1h2, Smad1, Smad5, Tcf3, Zeb1 [ReMap, DoRothEA confidence D]; A0A8I5ZMQ8, A6KC47, Egr1, Ets1, Fos, Foxp1, Tfap2c [PAZAR, DoRothEA confidence D]; Atf3, Max, Myc [ENCODE-proximal]; Cebpd, Snai2 [JASPAR, ReMap, DoRothEA confidence C]; E2f4 [ARACNe-GTEx, PAZAR, DoRothEA confidence D]; Elk1 [ARACNe-GTEx, ReMap, DoRothEA confidence C]; Mitf [HOCOMOCO, PAZAR, DoRothEA confidence C]; Pax5 [HOCOMOCO, ReMap, DoRothEA confidence C]; Usf2 [ENCODE-proximal, ReMap, DoRothEA confidence D]